Photobacterium_phosphoreum_S49_bc44__testmultiplegenomes.RAST.fbamodel (TheMEMOLab/SalmonMicrobialGenomeAtlas_SMGA): Glyoxylate and dicarboxylate metabolism
Organism: Photobacterium phosphoreum
10 reactions and 21 genes.
The model file names no subsystems; reactions are grouped by the subsystem or pathway that their identifiers have in BiGG, VMH, KEGG or MetaCyc, so a group may be only a fragment of its pathway.

1. isocitrate glyoxylate lyase succinate forming (rxn00336_c0), EC 4.1.3.1
   Isocitrate → Succinate + Glyoxalate  (cytosol_0)
   Genes: Photobacterium_phosphoreum_S49_bc44__testmultiplegenomes.RAST.CDS.1248

2. Glycolate:NADP+ oxidoreductase (rxn00324_c0), EC 1.1.1.26, 1.1.1.79
   NADPH + Glyoxalate + H+ → NADP + Glycolate  (cytosol_0)
   Genes: Photobacterium_phosphoreum_S49_bc44__testmultiplegenomes.RAST.CDS.1563

3. 4 hydroxy 2 oxoglutarate glyoxylate lyase pyruvate forming (rxn00328_c0), EC 4.1.3.16, 4.1.3.42
   4-Hydroxy-2-oxoglutarate ⇌ Pyruvate + Glyoxalate  (cytosol_0)
   Genes: Photobacterium_phosphoreum_S49_bc44__testmultiplegenomes.RAST.CDS.3984 and Photobacterium_phosphoreum_S49_bc44__testmultiplegenomes.RAST.CDS.3984

4. hydrogen-peroxide:hydrogen-peroxide oxidoreductase (rxn00006_c0), EC 1.11.1.21, 1.11.1.6
   2 H2O + O2 → 2 H2O2  (cytosol_0)
   Genes: (Photobacterium_phosphoreum_S49_bc44__testmultiplegenomes.RAST.CDS.4291 or Photobacterium_phosphoreum_S49_bc44__testmultiplegenomes.RAST.CDS.4290) or (Photobacterium_phosphoreum_S49_bc44__testmultiplegenomes.RAST.CDS.4584 or Photobacterium_phosphoreum_S49_bc44__testmultiplegenomes.RAST.CDS.4582 or Photobacterium_phosphoreum_S49_bc44__testmultiplegenomes.RAST.CDS.4583)

5. Glycerate NAD plus oxidoreductase (rxn01280_c0), EC 1.1.1.60
   NAD + Glycerate ⇌ NADH + H+ + Tartronate semialdehyde  (cytosol_0)
   Genes: Photobacterium_phosphoreum_S49_bc44__testmultiplegenomes.RAST.CDS.3760 or Photobacterium_phosphoreum_S49_bc44__testmultiplegenomes.RAST.CDS.3761

6. Glycerate NADP plus oxidoreductase (rxn01281_c0), EC 1.1.1.60
   NADP + Glycerate ⇌ NADPH + H+ + Tartronate semialdehyde  (cytosol_0)
   Genes: Photobacterium_phosphoreum_S49_bc44__testmultiplegenomes.RAST.CDS.3760 or Photobacterium_phosphoreum_S49_bc44__testmultiplegenomes.RAST.CDS.3761

7. 3 Hydroxybutanoyl CoA NADP plus oxidoreductase (rxn01453_c0), EC 1.1.1.36
   NADP + (R)-3-Hydroxybutanoyl-CoA ⇌ NADPH + H+ + Acetoacetyl-CoA  (cytosol_0)
   Genes: Photobacterium_phosphoreum_S49_bc44__testmultiplegenomes.RAST.CDS.3838

8. 10-Formyltetrahydrofolate amidohydrolase (rxn00691_c0), EC 3.5.1.10
   H2O + 10-Formyltetrahydrofolate → Formate + H+ + Tetrahydrofolate  (cytosol_0)
   Genes: Photobacterium_phosphoreum_S49_bc44__testmultiplegenomes.RAST.CDS.873

9. Formate:NAD+ oxidoreductase (rxn00371_c0), EC 1.17.1.9, 1.2.1.2
   NAD + Formate → NADH + CO2  (cytosol_0)
   Genes: (Photobacterium_phosphoreum_S49_bc44__testmultiplegenomes.RAST.CDS.1281 or Photobacterium_phosphoreum_S49_bc44__testmultiplegenomes.RAST.CDS.284) or (Photobacterium_phosphoreum_S49_bc44__testmultiplegenomes.RAST.CDS.1277 or Photobacterium_phosphoreum_S49_bc44__testmultiplegenomes.RAST.CDS.1278) or Photobacterium_phosphoreum_S49_bc44__testmultiplegenomes.RAST.CDS.377 or (Photobacterium_phosphoreum_S49_bc44__testmultiplegenomes.RAST.CDS.1279 or Photobacterium_phosphoreum_S49_bc44__testmultiplegenomes.RAST.CDS.1280)

10. 2-Phosphoglycolate phosphohydrolase (rxn00980_c0), EC 3.1.3.18
   H2O + 2-Phosphoglycolate → Phosphate + Glycolate  (cytosol_0)
   Genes: Photobacterium_phosphoreum_S49_bc44__testmultiplegenomes.RAST.CDS.2169 or Photobacterium_phosphoreum_S49_bc44__testmultiplegenomes.RAST.CDS.384

Genes: Photobacterium_phosphoreum_S49_bc44__testmultiplegenomes.RAST.CDS.1248, Photobacterium_phosphoreum_S49_bc44__testmultiplegenomes.RAST.CDS.1563, Photobacterium_phosphoreum_S49_bc44__testmultiplegenomes.RAST.CDS.4291, Photobacterium_phosphoreum_S49_bc44__testmultiplegenomes.RAST.CDS.4290, Photobacterium_phosphoreum_S49_bc44__testmultiplegenomes.RAST.CDS.4584, Photobacterium_phosphoreum_S49_bc44__testmultiplegenomes.RAST.CDS.4582, Photobacterium_phosphoreum_S49_bc44__testmultiplegenomes.RAST.CDS.4583, Photobacterium_phosphoreum_S49_bc44__testmultiplegenomes.RAST.CDS.1281, Photobacterium_phosphoreum_S49_bc44__testmultiplegenomes.RAST.CDS.284, Photobacterium_phosphoreum_S49_bc44__testmultiplegenomes.RAST.CDS.1277, Photobacterium_phosphoreum_S49_bc44__testmultiplegenomes.RAST.CDS.1278, Photobacterium_phosphoreum_S49_bc44__testmultiplegenomes.RAST.CDS.377, Photobacterium_phosphoreum_S49_bc44__testmultiplegenomes.RAST.CDS.1279, Photobacterium_phosphoreum_S49_bc44__testmultiplegenomes.RAST.CDS.1280, Photobacterium_phosphoreum_S49_bc44__testmultiplegenomes.RAST.CDS.3760, Photobacterium_phosphoreum_S49_bc44__testmultiplegenomes.RAST.CDS.3761, Photobacterium_phosphoreum_S49_bc44__testmultiplegenomes.RAST.CDS.3838, Photobacterium_phosphoreum_S49_bc44__testmultiplegenomes.RAST.CDS.3984, Photobacterium_phosphoreum_S49_bc44__testmultiplegenomes.RAST.CDS.873, Photobacterium_phosphoreum_S49_bc44__testmultiplegenomes.RAST.CDS.2169, Photobacterium_phosphoreum_S49_bc44__testmultiplegenomes.RAST.CDS.384